Organism: Xylanimonas allomyrinae. Proteins placed by automatic annotation (unreviewed entries).

Member: ethanolamine ammonia-lyase (EC 4.3.1.7). Genes: eutC (ET495_08710, A0A4P6EL15), eutB (ET495_08715, A0A4P6ELR6)
  ethanolamine = acetaldehyde + NH4(+) [RHEA:15313]

Pathway: ethanolamine degradation (amine and polyamine degradation) in Xylanimonas allomyrinae.
